Organism: Terriglobus saanensis SP1PR4. Proteins placed by automatic annotation (unreviewed entries).

Member: 6-carboxytetrahydropterin synthase (EC 4.1.2.50). Genes: AciPR4_1064 (E8UX08), AciPR4_1065 (E8UX09), AciPR4_3574 (E8UYW1)
  7,8-dihydroneopterin 3'-triphosphate + H2O = 6-carboxy-5,6,7,8-tetrahydropterin + triphosphate + acetaldehyde + 2 H(+) [RHEA:27966]
Member: 7-carboxy-7-deazaguanine synthase (EC 4.3.99.3). Genes: queE (AciPR4_3573, E8UYW0)
  6-carboxy-5,6,7,8-tetrahydropterin + H(+) = 7-carboxy-7-carbaguanine + NH4(+) [RHEA:27974]
Member: 7-cyano-7-deazaguanine synthase (EC 6.3.4.20). Genes: queC (AciPR4_3568, E8UYV5)
  7-carboxy-7-carbaguanine + NH4(+) + 2 ATP = 7-cyano-7-carbaguanine + 2 AMP + 2 diphosphate + 2 H(+) [RHEA:27982]

Pathway: 7-cyano-7-deazaguanine biosynthesis (purine metabolism) in Terriglobus saanensis SP1PR4.
